A KEGG organism pathway
Organism: Methylomonas koyamae (Prokaryotes > Bacteria > other Gammaproteobacteria > Methylomonas)
Derived from the reference map by orthology, which does not show that the pathway is active here.

## Reactions
  L-Glutamate => L-Glutamyl 5-phosphate. ATP + L-Glutamate <=> ADP + L-Glutamyl 5-phosphate (R00239, EC 2.7.2.11). Catalysed by glutamate 5-kinase: MKLM6_0205.
  L-Glutamyl 5-phosphate => L-Glutamate 5-semialdehyde. L-Glutamate 5-semialdehyde + Orthophosphate + NADP+ <=> L-Glutamyl 5-phosphate + NADPH + H+ (R03313, EC 1.2.1.41). Catalysed by glutamate-5-semialdehyde dehydrogenase: MKLM6_2441, MKLM6_2940.

The pathway described above: Carbapenem biosynthesis - Methylomonas koyamae
KEGG pathway mko00332
Class: Metabolism > Biosynthesis of other secondary metabolites

Carbapenems are broad-spectrum beta-lactam antibiotics, which are often considered as the antibiotics of last resort. A naturally occurring carbapenem, thienamycin, was first discovered in Streptomyces cattleya. This diagram shows how a simple carbapenem, carbapenem-3-carboxylate, is synthesized from malonyl-CoA and pyrroline-5-carboxylate. For structurally complex carbapenems, such as thienamycin, olivanic acid, epi-thienamycin and carbapenems of the OA-6129 group, uncertainty remains about the mechanism and timing for the inversion of the C-5 carbapenam bridgehead, the desaturation of the C-2/C-3 bond and the attachment of the C-2 and C-6 side chains.
